Succinyl-CoA degradation in Psilopogon haemacephalus

Class: Ketone metabolism. Proteins placed by automatic annotation (unreviewed entries).

Sub-pathway: acetoacetyl-CoA from succinyl-CoA
Step 1 of 1: 3-oxoacid CoA-transferase (EC 2.8.3.5). Genes: Oxct1 (PSIHAE_R11492, A0A7K9BL33)
  a 3-oxo acid + succinyl-CoA = a 3-oxoacyl-CoA + succinate [RHEA:24564]
  acetoacetate + succinyl-CoA = acetoacetyl-CoA + succinate [RHEA:25480]
